Folate biosynthesis - Tolypothrix tenuis
KEGG pathway ttq00790
Organism: Tolypothrix tenuis (Prokaryotes > Bacteria > Cyanobacteriota > Tolypothrix)
Projected from a reference pathway through KEGG orthologs, so not all of it need apply to this organism.
Class: Metabolism > Metabolism of cofactors and vitamins

PreQ1 biosynthesis, GTP => 7-Aminomethyl-7-deazaguanine (module M00988, complete in this genome):
1) GTP => Formamidopyrimidine nucleoside triphosphate. GTP + H2O <=> Formamidopyrimidine nucleoside triphosphate (R00428, EC 3.5.4.16). Catalysed by GTP cyclohydrolase IA: NIES37_04860.
2) Formamidopyrimidine nucleoside triphosphate => 2,5-Diaminopyrimidine nucleoside triphosphate. Formamidopyrimidine nucleoside triphosphate + H2O <=> 2,5-Diaminopyrimidine nucleoside triphosphate + Formate (R05046, EC 3.5.4.16). Catalysed by GTP cyclohydrolase IA: NIES37_04860.
3) 2,5-Diaminopyrimidine nucleoside triphosphate <=> 2,5-Diamino-6-(5'-triphosphoryl-3',4'-trihydroxy-2'-oxopentyl)-amino-4-oxopyrimidine (R05048, EC 3.5.4.16). Catalysed by GTP cyclohydrolase IA: NIES37_04860.
4) 2,5-Diamino-6-(5'-triphosphoryl-3',4'-trihydroxy-2'-oxopentyl)-amino-4-oxopyrimidine => 7,8-Dihydroneopterin 3'-triphosphate. 7,8-Dihydroneopterin 3'-triphosphate + H2O <=> 2,5-Diamino-6-(5'-triphosphoryl-3',4'-trihydroxy-2'-oxopentyl)-amino-4-oxopyrimidine (R04639, EC 3.5.4.16). Catalysed by GTP cyclohydrolase IA: NIES37_04860.
5) 7,8-Dihydroneopterin 3'-triphosphate => 6-Carboxy-5,6,7,8-tetrahydropterin. 7,8-Dihydroneopterin 3'-triphosphate + H2O <=> 6-Carboxy-5,6,7,8-tetrahydropterin + Acetaldehyde + Triphosphate (R09959, EC 4.1.2.50). Catalysed by 6-pyruvoyltetrahydropterin/6-carboxytetrahydropterin synthase: NIES37_54570, NIES37_57800.
6) 6-Carboxy-5,6,7,8-tetrahydropterin => 7-Carboxy-7-carbaguanine. 6-Carboxy-5,6,7,8-tetrahydropterin <=> 7-Carboxy-7-carbaguanine + Ammonia (R10002, EC 4.3.99.3). Catalysed by 7-carboxy-7-deazaguanine synthase: NIES37_16930.
7) 7-Carboxy-7-carbaguanine => 7-Cyano-7-carbaguanine. 2 ATP + Ammonia + 7-Carboxy-7-carbaguanine <=> 2 AMP + 2 Diphosphate + 7-Cyano-7-carbaguanine (R09978, EC 6.3.4.20). Catalysed by 7-cyano-7-deazaguanine synthase: NIES37_11610.
8) 7-Cyano-7-carbaguanine => 7-Aminomethyl-7-carbaguanine. 7-Aminomethyl-7-carbaguanine + 2 NADP+ <=> 7-Cyano-7-carbaguanine + 2 NADPH + 2 H+ (R07605, EC 1.7.1.13). Catalysed by 7-cyano-7-deazaguanine reductase: NIES37_14560.

Tetrahydrofolate biosynthesis, GTP => THF (module M00126, partly present):
1) GTP => Formamidopyrimidine nucleoside triphosphate. Reaction R00428 (NIES37_04860), as in step 1 of module M00988.
2) Formamidopyrimidine nucleoside triphosphate => 2,5-Diaminopyrimidine nucleoside triphosphate. Reaction R05046 (NIES37_04860), as in step 2 of module M00988.
3) 2,5-Diaminopyrimidine nucleoside triphosphate => 2,5-Diamino-6-(5'-triphosphoryl-3',4'-trihydroxy-2'-oxopentyl)-amino-4-oxopyrimidine. Reaction R05048 (NIES37_04860), as in step 3 of module M00988.
4) 2,5-Diamino-6-(5'-triphosphoryl-3',4'-trihydroxy-2'-oxopentyl)-amino-4-oxopyrimidine => 7,8-Dihydroneopterin 3'-triphosphate. Reaction R04639 (NIES37_04860), as in step 4 of module M00988.
5) 7,8-Dihydroneopterin 3'-triphosphate => Dihydroneopterin phosphate. Reaction R04638. No gene is listed for this step.
6) Dihydroneopterin phosphate => 7,8-Dihydroneopterin. Reaction R04621. No gene is listed for this step.
- Alternative to steps 5-6: 7,8-Dihydroneopterin 3'-triphosphate => 7,8-Dihydroneopterin. 7,8-Dihydroneopterin 3'-triphosphate + 3 H2O <=> 7,8-Dihydroneopterin + 3 Orthophosphate (R04620, EC 3.1.3.1). Catalysed by alkaline phosphatase D: NIES37_51730.
7) 7,8-Dihydroneopterin => 6-(Hydroxymethyl)-7,8-dihydropterin. 7,8-Dihydroneopterin <=> Glycolaldehyde + 6-(Hydroxymethyl)-7,8-dihydropterin (R03504, EC 4.1.2.25). Catalysed by 7,8-dihydroneopterin aldolase/epimerase/oxygenase: NIES37_04220.
8) 6-(Hydroxymethyl)-7,8-dihydropterin => 6-Hydroxymethyl-7,8-dihydropterin diphosphate. ATP + 6-(Hydroxymethyl)-7,8-dihydropterin <=> AMP + 6-Hydroxymethyl-7,8-dihydropterin diphosphate (R03503, EC 2.7.6.3). Catalysed by 2-amino-4-hydroxy-6-hydroxymethyldihydropteridine diphosphokinase: NIES37_04560.
9) From the product of step 7: 6-(Hydroxymethyl)-7,8-dihydropterin => Dihydropteroate. 6-(Hydroxymethyl)-7,8-dihydropterin + 4-Aminobenzoate <=> Dihydropteroate + H2O (R03066, EC 2.5.1.15). Catalysed by dihydropteroate synthase: NIES37_07820.
10) From the product of step 8: 6-Hydroxymethyl-7,8-dihydropterin diphosphate => Dihydropteroate. 6-Hydroxymethyl-7,8-dihydropterin diphosphate + 4-Aminobenzoate <=> Diphosphate + Dihydropteroate (R03067, EC 2.5.1.15). Catalysed by dihydropteroate synthase: NIES37_07820.
11) Dihydropteroate => Dihydrofolate. ATP + Dihydropteroate + L-Glutamate <=> ADP + Orthophosphate + Dihydrofolate (R02237, EC 6.3.2.12, 6.3.2.17). Catalysed by dihydrofolate synthase / folylpolyglutamate synthase: NIES37_09050.
12) Dihydrofolate <=> Tetrahydrofolate. Reaction R00936 or R00939. No gene is listed for this step.

Further reactions:
- GTP => 2,5-Diamino-6-(5-phospho-D-ribosylamino)pyrimidin-4(3H)-one. GTP + 4 H2O <=> Formate + 2,5-Diamino-6-(5-phospho-D-ribosylamino)pyrimidin-4(3H)-one + 2 Orthophosphate (R00425, EC 3.5.4.25). Catalysed by 3,4-dihydroxy 2-butanone 4-phosphate synthase / GTP cyclohydrolase II: NIES37_09120.
- 7,8-Dihydroneopterin 3'-triphosphate => 6-Pyruvoyltetrahydropterin. 7,8-Dihydroneopterin 3'-triphosphate <=> 6-Pyruvoyltetrahydropterin + Triphosphate (R04286, EC 4.2.3.12). Catalysed by 6-pyruvoyltetrahydropterin/6-carboxytetrahydropterin synthase: NIES37_54570, NIES37_57800.
- GTP => (8S)-3',8-Cyclo-7,8-dihydroguanosine 5'-triphosphate. GTP + S-Adenosyl-L-methionine + Reduced acceptor <=> (8S)-3',8-Cyclo-7,8-dihydroguanosine 5'-triphosphate + 5'-Deoxyadenosine + L-Methionine + Acceptor (R09394, EC 4.1.99.22). Catalysed by GTP 3',8-cyclase: NIES37_56000.
- 7,8-Dihydroneopterin => 7,8-Dihydroxanthopterin. 7,8-Dihydroneopterin + Oxygen <=> 7,8-Dihydroxanthopterin + Formate + Glycolaldehyde (R11037, EC 1.13.11.81). Catalysed by 7,8-dihydroneopterin aldolase/epimerase/oxygenase: NIES37_04220.
- 7,8-Dihydroneopterin <=> 7,8-Dihydromonapterin (R11073, EC 5.1.99.8). Catalysed by 7,8-dihydroneopterin aldolase/epimerase/oxygenase: NIES37_04220.
- Tetrahydrofolate <=> THF-L-glutamate. ATP + Tetrahydrofolate + L-Glutamate <=> ADP + Orthophosphate + THF-L-glutamate (R00942, EC 6.3.2.17). Catalysed by dihydrofolate synthase / folylpolyglutamate synthase: NIES37_09050.
- 4a-Hydroxytetrahydrobiopterin => Dihydrobiopterin. 4a-Hydroxytetrahydrobiopterin <=> Dihydrobiopterin + H2O (R04734, EC 4.2.1.96). Catalysed by 4a-hydroxytetrahydrobiopterin dehydratase: NIES37_54630.
- Chorismate => 4-Amino-4-deoxychorismate. Chorismate + L-Glutamine <=> 4-Amino-4-deoxychorismate + L-Glutamate (R01716, EC 2.6.1.85). Catalysed by para-aminobenzoate synthetase component I: NIES37_48050.
- 4-Amino-4-deoxychorismate => 4-Aminobenzoate. 4-Amino-4-deoxychorismate <=> 4-Aminobenzoate + Pyruvate (R05553, EC 4.1.3.38). Catalysed by 4-amino-4-deoxychorismate lyase: NIES37_30660.
- THF-polyglutamate <=> THF-polyglutamate. ATP + THF-polyglutamate(n) + L-Glutamate <=> ADP + Orthophosphate + THF-polyglutamate(n+1) (R04241, EC 6.3.2.17). Catalysed by dihydrofolate synthase / folylpolyglutamate synthase: NIES37_09050.

Other genes on the map:
- [EC:3.1.3.1]
- NIES37_22650: molybdenum cofactor biosynthesis protein

Modules complete in this genome:
- PreQ1 biosynthesis, GTP => 7-Aminomethyl-7-deazaguanine (M00988)
